Organism: Arabidopsis thaliana
Source: MapMan bin assignment (MapMan store resource 532)

Genes assigned to this bin (1):
- EMB2773 (PHD finger family protein)

MapMan bin: Cell division > cell cycle organisation > sister chromatid separation > cohesin loading > SCC2-SCC4 adherin complex > adherin (SCC2)
Identifier: 13.2.5.2.1.1
Parent bin: Cell division > cell cycle organisation > sister chromatid separation > cohesin loading > SCC2-SCC4 adherin complex
